Organism: Oryza alta
Source: MapMan bin assignment (PLAZA 5.0)

Genes assigned to this bin (2):
- GWHGAZTO005663
- GWHGAZTO057989

MapMan bin: Cell cycle organisation > cytokinesis > preprophase microtubule organization > microtubule-associated protein (MOR1)
Identifier: 13.4.1.1
Parent bin: Cell cycle organisation > cytokinesis > preprophase microtubule organization
